RNA polymerase in Anaerostipes hadrus BPB5

Genome GCF_001998765.1 (Clostridia); 8 of 16 orthologous groups present.

- RpoA, DNA-directed RNA polymerase, alpha subunit/40 kD subunit (COG0202): DO83_RS09310 (WP_008393371.1, 318 aa)
- RpoB, DNA-directed RNA polymerase, beta subunit/140 kD subunit (COG0085): DO83_RS05470 (WP_077326002.1, 1265 aa)
- RpoC, DNA-directed RNA polymerase, beta' subunit/160 kD subunit (COG0086): DO83_RS05465 (WP_077326001.1, 1199 aa)
- RpoD, DNA-directed RNA polymerase, sigma subunit (sigma70/sigma32) (COG0568): DO83_RS01170 (WP_008393675.1, 363 aa), DO83_RS01185 (WP_008393671.1, 256 aa)
- RpoE, DNA-directed RNA polymerase specialized sigma subunit, sigma24 family (COG1595): DO83_RS00240 (WP_009203801.1, 181 aa), DO83_RS01750 (WP_077325372.1, 185 aa), DO83_RS02840 (WP_009204155.1, 200 aa), DO83_RS04035 (WP_009265249.1, 171 aa), DO83_RS05115 (WP_009264560.1, 191 aa), DO83_RS07245 (WP_077326318.1, 188 aa), DO83_RS09530 (WP_008787630.1, 142 aa), DO83_RS15760 (WP_145983791.1, 56 aa)
- RpoN, DNA-directed RNA polymerase specialized sigma subunit, sigma54 homolog (COG1508): DO83_RS08880 (WP_008393478.1, 434 aa), DO83_RS12320 (WP_077326992.1, 431 aa)
- RpoZ, DNA-directed RNA polymerase, subunit K/omega (COG1758): DO83_RS01195 (WP_015530879.1, 80 aa)
- FliA, DNA-directed RNA polymerase specialized sigma subunit (COG1191): DO83_RS05855 (WP_004611626.1, 143 aa)
Not found in this genome: RpoE (COG3343), RpoEps (COG5503), RpoF (COG1460), RPB5 (COG2012), RPB7 (COG1095), RPB9 (COG1594), RPB11 (COG1761), RPC10 (COG1996)
